Organism: Morella rubra. Proteins placed by automatic annotation (unreviewed entries).

Other members. Genes: CJ030_MR8G005350 (A0A6A1UQ85), CJ030_MR5G023150 (A0A6A1VQN2), CJ030_MR2G024392 (A0A6A1WH71)

Pathway: protein neddylation (protein modification) in Morella rubra.
